Pathway: Inositol phosphate metabolism - Oryza brachyantha (malo sina)
KEGG pathway obr00562
Organism: Oryza brachyantha (malo sina) (Eukaryotes > Plants > Monocots > Grass family)
Derived from the reference map by orthology, which does not show that the pathway is active here.
Class: Metabolism > Carbohydrate metabolism

Inositol phosphate metabolism, Ins(1,3,4)P3 => phytate (module M00132, complete in this genome)
Step 1: 1D-myo-Inositol 1,3,4-trisphosphate => 1D-myo-Inositol 1,3,4,6-tetrakisphosphate. ATP + 1D-myo-Inositol 1,3,4-trisphosphate <=> ADP + 1D-myo-Inositol 1,3,4,6-tetrakisphosphate (R03429, EC 2.7.1.159). Catalysed by inositol-1,3,4-trisphosphate 5/6-kinase / inositol-tetrakisphosphate 1-kinase: 102711679, 102699763, 102709030, 102706787, 102705982; inositol-1,3,4-trisphosphate 5/6-kinase: 102702781.
Step 2: 1D-myo-Inositol 1,3,4,6-tetrakisphosphate => 1D-myo-Inositol 1,3,4,5,6-pentakisphosphate. ATP + 1D-myo-Inositol 1,3,4,6-tetrakisphosphate <=> ADP + 1D-myo-Inositol 1,3,4,5,6-pentakisphosphate (R03478, EC 2.7.1.140). Catalysed by inositol-polyphosphate multikinase: 102703374.
Step 3: 1D-myo-Inositol 1,3,4,5,6-pentakisphosphate => Phytic acid. Phytic acid + ADP <=> 1D-myo-Inositol 1,3,4,5,6-pentakisphosphate + ATP (R05202, EC 2.7.1.158). Catalysed by inositol-pentakisphosphate 2-kinase: 102721267.

Inositol phosphate metabolism, PI=> PIP2 => Ins(1,4,5)P3 => Ins(1,3,4,5)P4 (module M00130, partly present)
Step 1: 1-Phosphatidyl-D-myo-inositol => 1-Phosphatidyl-1D-myo-inositol 4-phosphate. ATP + 1-Phosphatidyl-D-myo-inositol <=> ADP + 1-Phosphatidyl-1D-myo-inositol 4-phosphate (R03361, EC 2.7.1.67). Catalysed by phosphatidylinositol 4-kinase A: 102712902; phosphatidylinositol 4-kinase B: 102718963.
Step 2: 1-Phosphatidyl-1D-myo-inositol 4-phosphate => 1-Phosphatidyl-D-myo-inositol 4,5-bisphosphate. ATP + 1-Phosphatidyl-1D-myo-inositol 4-phosphate <=> ADP + 1-Phosphatidyl-D-myo-inositol 4,5-bisphosphate (R03469, EC 2.7.1.68). Catalysed by 1-phosphatidylinositol-4-phosphate 5-kinase: 102703841, 102703570, 102719936, 102702176, 102706640, 102717174, 102702793, 102720843.
Step 3: 1-Phosphatidyl-D-myo-inositol 4,5-bisphosphate => D-myo-Inositol 1,4,5-trisphosphate. 1-Phosphatidyl-D-myo-inositol 4,5-bisphosphate + H2O <=> D-myo-Inositol 1,4,5-trisphosphate + 1,2-Diacyl-sn-glycerol (R03435, EC 3.1.4.11). Catalysed by phosphatidylinositol phospholipase C, delta: 102706922, 102703305, 102702115, 102707180.
Step 4: D-myo-Inositol 1,4,5-trisphosphate => 1D-myo-Inositol 1,3,4,5-tetrakisphosphate. Reaction R03433. No gene is listed for this step.

Further reactions
  1D-myo-Inositol 1,3,4-trisphosphate => D-myo-Inositol 3,4-bisphosphate. 1D-myo-Inositol 1,3,4-trisphosphate + H2O <=> D-myo-Inositol 3,4-bisphosphate + Orthophosphate (R03427, EC 3.1.3.57). Catalysed by 3'(2'), 5'-bisphosphate nucleotidase / inositol polyphosphate 1-phosphatase: 102700102, 102699826.
  1D-myo-Inositol 3-phosphate => myo-Inositol. 1D-myo-Inositol 3-phosphate + H2O <=> myo-Inositol + Orthophosphate (R01187, EC 3.1.3.25). Catalysed by inositol-phosphate phosphatase / L-galactose 1-phosphate phosphatase: 102705514; inositol-phosphate phosphatase / L-galactose 1-phosphate phosphatase / histidinol-phosphatase: 102719163.
  1-Phosphatidyl-D-myo-inositol => Inositol 1-phosphate. 1-Phosphatidyl-D-myo-inositol + H2O <=> Inositol 1-phosphate + 1,2-Diacyl-sn-glycerol (R03332, EC 3.1.4.11, 3.1.4.3). Catalysed by phospholipase C: 102712870, 102721885, 102716947, 102717382, 102718912; phosphatidylinositol phospholipase C, delta: 102706922, 102703305, 102702115, 102707180.
  Inositol 1-phosphate => myo-Inositol. Inositol 1-phosphate + H2O <=> myo-Inositol + Orthophosphate (R01185, EC 3.1.3.25). Catalysed by inositol-phosphate phosphatase / L-galactose 1-phosphate phosphatase: 102705514; inositol-phosphate phosphatase / L-galactose 1-phosphate phosphatase / histidinol-phosphatase: 102719163.
  3-Oxopropanoate => Acetyl-CoA. 3-Oxopropanoate + CoA + NAD+ <=> Acetyl-CoA + CO2 + NADH + H+ (R00705, EC 1.2.1.18, 1.2.1.27). Catalysed by malonate-semialdehyde dehydrogenase (acetylating) / methylmalonate-semialdehyde dehydrogenase: 102710422.
  3-Oxopropanoate => Acetyl-CoA. 3-Oxopropanoate + CoA + NADP+ <=> Acetyl-CoA + CO2 + NADPH + H+ (R00706, EC 1.2.1.18). Catalysed by malonate-semialdehyde dehydrogenase (acetylating) / methylmalonate-semialdehyde dehydrogenase: 102710422.
  Glycerone phosphate => D-Glyceraldehyde 3-phosphate. D-Glyceraldehyde 3-phosphate <=> Glycerone phosphate (R01015, EC 5.3.1.1). Catalysed by triosephosphate isomerase (TIM): 102715700, 102704015, 102713397.
  myo-Inositol => D-Glucuronate. myo-Inositol + Oxygen <=> D-Glucuronate + H2O (R01184, EC 1.13.99.1). Catalysed by inositol oxygenase: 102721453.
  myo-Inositol => 1-Phosphatidyl-D-myo-inositol. CDP-diacylglycerol + myo-Inositol <=> CMP + 1-Phosphatidyl-D-myo-inositol (R01802, EC 2.7.8.11). Catalysed by CDP-diacylglycerol--inositol 3-phosphatidyltransferase: 102714804.
  1-Phosphatidyl-D-myo-inositol => 1-Phosphatidyl-1D-myo-inositol 3-phosphate. ATP + 1-Phosphatidyl-D-myo-inositol <=> ADP + 1-Phosphatidyl-1D-myo-inositol 3-phosphate (R03362, EC 2.7.1.137). Catalysed by phosphatidylinositol 3-kinase: 102711258.
  1-Phosphatidyl-1D-myo-inositol 3-phosphate => 1-Phosphatidyl-D-myo-inositol. 1-Phosphatidyl-1D-myo-inositol 3-phosphate + H2O <=> 1-Phosphatidyl-D-myo-inositol + Orthophosphate (R03363, EC 3.1.3.67). Catalysed by phosphatidylinositol-3,4,5-trisphosphate 3-phosphatase and dual-specificity protein phosphatase PTEN: 102704853.
  Phosphatidylinositol-3,4,5-trisphosphate => 1-Phosphatidyl-D-myo-inositol 4,5-bisphosphate. Phosphatidylinositol-3,4,5-trisphosphate + H2O <=> 1-Phosphatidyl-D-myo-inositol 4,5-bisphosphate + Orthophosphate (R04513, EC 3.1.3.67). Catalysed by phosphatidylinositol-3,4,5-trisphosphate 3-phosphatase and dual-specificity protein phosphatase PTEN: 102704853.
  1-Phosphatidyl-1D-myo-inositol 3-phosphate => 1-Phosphatidyl-1D-myo-inositol 3,5-bisphosphate. ATP + 1-Phosphatidyl-1D-myo-inositol 3-phosphate <=> ADP + 1-Phosphatidyl-1D-myo-inositol 3,5-bisphosphate (R05802, EC 2.7.1.150). Catalysed by 1-phosphatidylinositol-3-phosphate 5-kinase: 107304042, 102715099, 102713552, 102719611, 102701848, 102711453, 102708455.
  1-Phosphatidyl-1D-myo-inositol 3,5-bisphosphate => 1-Phosphatidyl-1D-myo-inositol 5-phosphate. 1-Phosphatidyl-1D-myo-inositol 3,5-bisphosphate + H2O <=> 1-Phosphatidyl-1D-myo-inositol 5-phosphate + Orthophosphate (R10928, EC 3.1.3.95). Catalysed by myotubularin-related protein 1/2: 102706122.
  1-Phosphatidyl-1D-myo-inositol 3,5-bisphosphate => 1-Phosphatidyl-1D-myo-inositol 3-phosphate. 1-Phosphatidyl-1D-myo-inositol 3,5-bisphosphate + H2O <=> 1-Phosphatidyl-1D-myo-inositol 3-phosphate + Orthophosphate (R12124, EC 3.1.3.-). Catalysed by phosphatidylinositol 3,5-bisphosphate 5-phosphatase: 102711235, 102713329, 102706203, 102711822.
  1-Phosphatidyl-1D-myo-inositol 4-phosphate => 1-Phosphatidyl-D-myo-inositol. 1-Phosphatidyl-1D-myo-inositol 4-phosphate + H2O <=> 1-Phosphatidyl-D-myo-inositol + Orthophosphate (R11680, EC 3.1.3.-). Catalysed by phosphatidylinositol 4-phosphatase: 102720088, 102715266, 102707197.
  myo-Inositol => 1D-myo-Inositol 3-phosphate. ATP + myo-Inositol <=> ADP + 1D-myo-Inositol 3-phosphate (R07279, EC 2.7.1.64). Catalysed by 1D-myo-inositol 3-kinase: 102706929.
  1D-myo-Inositol 1,4-bisphosphate => myo-Inositol 4-phosphate. 1D-myo-Inositol 1,4-bisphosphate + H2O <=> myo-Inositol 4-phosphate + Orthophosphate (R03393, EC 3.1.3.57). Catalysed by 3'(2'), 5'-bisphosphate nucleotidase / inositol polyphosphate 1-phosphatase: 102700102, 102699826.
  myo-Inositol 4-phosphate => myo-Inositol. myo-Inositol 4-phosphate + H2O <=> myo-Inositol + Orthophosphate (R01186, EC 3.1.3.25). Catalysed by inositol-phosphate phosphatase / L-galactose 1-phosphate phosphatase: 102705514; inositol-phosphate phosphatase / L-galactose 1-phosphate phosphatase / histidinol-phosphatase: 102719163.
  D-myo-Inositol 1,4,5-trisphosphate => 1D-myo-Inositol 1,4,5,6-tetrakisphosphate. ATP + D-myo-Inositol 1,4,5-trisphosphate <=> ADP + 1D-myo-Inositol 1,4,5,6-tetrakisphosphate (R05800, EC 2.7.1.151). Catalysed by inositol-polyphosphate multikinase: 102703374.
  1D-myo-Inositol 1,4,5,6-tetrakisphosphate => 1D-myo-Inositol 1,3,4,5,6-pentakisphosphate. ATP + 1D-myo-Inositol 1,4,5,6-tetrakisphosphate <=> ADP + 1D-myo-Inositol 1,3,4,5,6-pentakisphosphate (R05801, EC 2.7.1.151). Catalysed by inositol-polyphosphate multikinase: 102703374.
  1D-myo-Inositol 1,3,4,5-tetrakisphosphate => D-myo-Inositol 1,4,5-trisphosphate. 1D-myo-Inositol 1,3,4,5-tetrakisphosphate + H2O <=> D-myo-Inositol 1,4,5-trisphosphate + Orthophosphate (R03434, EC 3.1.3.62). Catalysed by multiple inositol-polyphosphate phosphatase / 2,3-bisphosphoglycerate 3-phosphatase: 102712072.
  1D-myo-Inositol 1,3,4-trisphosphate => 1D-myo-Inositol 1,3,4,5-tetrakisphosphate. ATP + 1D-myo-Inositol 1,3,4-trisphosphate <=> ADP + 1D-myo-Inositol 1,3,4,5-tetrakisphosphate (R03428, EC 2.7.1.159). Catalysed by inositol-1,3,4-trisphosphate 5/6-kinase / inositol-tetrakisphosphate 1-kinase: 102711679, 102699763, 102709030, 102706787, 102705982; inositol-1,3,4-trisphosphate 5/6-kinase: 102702781.
  1D-myo-Inositol 3,4,5,6-tetrakisphosphate <=> 1D-myo-Inositol 1,3,4,5,6-pentakisphosphate. ATP + 1D-myo-Inositol 3,4,5,6-tetrakisphosphate <=> ADP + 1D-myo-Inositol 1,3,4,5,6-pentakisphosphate (R03479, EC 2.7.1.134). Catalysed by inositol-1,3,4-trisphosphate 5/6-kinase / inositol-tetrakisphosphate 1-kinase: 102711679, 102699763, 102709030, 102706787, 102705982.
  D-Glucose 6-phosphate <=> 1D-myo-Inositol 3-phosphate (R07324, EC 5.5.1.4). Catalysed by myo-inositol-1-phosphate synthase: 102712622, 102701381.

Modules complete in this genome
  Inositol phosphate metabolism, Ins(1,3,4)P3 => phytate (M00132)
  UDP-GlcA biosynthesis, myo-inositol => GlcA => UDP-GlcA (M00994)
